One subsystem of Path2Models BMID000000141232, a genome-scale metabolic model of Burkholderia vietnamiensis (strain G4 / LMG 22486): 24 reactions and 30 genes.
The model assigns no subsystems; reactions are grouped by the KEGG pathway of their KEGG reaction, so a group may be only a fragment of its pathway. Arrows are two-way because the pipeline did not curate directions.

1. S-adenosyl-L-methionine:3-(all-trans-octaprenyl)benzene-1,2-diol 2-O-methyltransferase, EC 2.1.1.222, 2.1.1.64
   H(+) + 2-methoxy-6-(all-trans-octaprenyl)phenol + S-adenosyl-L-homocysteine <=> S-adenosyl-L-methionine + 3-(all-trans-octaprenyl)benzene-1,2-diol  (intracellular)
   Genes: Bcep1808_0959 or MetaCyc_GJNA_4565_MONOMER or MetaCyc_GJNA_229_MONOMER

2. R04987, EC 1.14.13.-
   3-(all-trans-octaprenyl)benzene-1,2-diol + H2O + NADP(+) <=> H(+) + 2-octaprenylphenol + dioxygen + NADPH  (intracellular)
   Genes: Bcep1808_2835 or Bcep1808_7271 or MetaCyc_GJNA_7361_MONOMER

3. 3-octaprenyl-4-hydroxybenzoate carboxy-lyase, EC 4.1.1.-
   H(+) + 4-hydroxy-3-octaprenylbenzoate <=> CO(2) + 2-octaprenylphenol  (intracellular)
   Genes: Bcep1808_0488 or Bcep1808_0869 or MetaCyc_GJNA_503_MONOMER or MetaCyc_GJNA_893_MONOMER

4. 4-hydroxy-3-polyprenylbenzoate carboxy-lyase, EC 4.1.1.-
   H(+) + 4-Hydroxy-3-polyprenylbenzoate <=> CO(2) + 2-Polyprenylphenol  (intracellular)
   Genes: Bcep1808_0488 or Bcep1808_0869

5. 2-polyprenylphenol,NADPH:oxygen oxidoreductase (6-hydroxylating)
   H2O + NADP(+) + 2-Polyprenyl-6-hydroxyphenol <=> H(+) + dioxygen + 2-Polyprenylphenol + NADPH  (intracellular)
   Genes: Bcep1808_2835 or Bcep1808_7271

6. 4-Hydroxyphenylpyruvate:oxygen oxidoreductase (hydroxylating,decarboxylating), EC 1.13.11.27
   CO(2) + homogentisate <=> 3-(4-hydroxyphenyl)pyruvate + dioxygen  (intracellular)
   Genes: Bcep1808_0303 or Bcep1808_3553 or Bcep1808_4921 or MetaCyc_GJNA_308_MONOMER or MetaCyc_GJNA_3634_MONOMER or MetaCyc_GJNA_5004_MONOMER

7. L-tyrosine:2-oxoglutarate aminotransferase, EC 2.6.1.1, 2.6.1.5, 2.6.1.57, 2.6.1.9
   2-oxoglutarate + L-tyrosine zwitterion <=> 3-(4-hydroxyphenyl)pyruvate + L-glutamate  (intracellular)
   Genes: Bcep1808_0405 or Bcep1808_2910 or Bcep1808_4932 or Bcep1808_2296 or Bcep1808_4882

8. R08775, EC 1.14.13.-
   H2O + NADP(+) + 2-Polyprenyl-3-methyl-5-hydroxy-6-methoxy-1,4-benzoquinone <=> H(+) + dioxygen + NADPH + 2-Polyprenyl-3-methyl-6-methoxy-1,4-benzoquinone  (intracellular)
   Genes: Bcep1808_0525

9. R08774, EC 2.1.1.201
   S-adenosyl-L-homocysteine + 2-Polyprenyl-3-methyl-6-methoxy-1,4-benzoquinone <=> S-adenosyl-L-methionine + 2-Polyprenyl-6-methoxy-1,4-benzoquinone  (intracellular)
   Genes: Bcep1808_2838

10. R08773, EC 1.14.13.-
   H2O + 2-Polyprenyl-6-methoxy-1,4-benzoquinone <=> dioxygen + 2-Polyprenyl-6-methoxyphenol  (intracellular)
   Genes: Bcep1808_0659

11. S-adenosyl-L-methionine:3-polyprenylcatechol 1-O-methyltransferase, EC 2.1.1.222
   H(+) + S-adenosyl-L-homocysteine + 2-Polyprenyl-6-methoxyphenol <=> S-adenosyl-L-methionine + 2-Polyprenyl-6-hydroxyphenol  (intracellular)
   Genes: Bcep1808_0959

12. R08781, EC 2.1.1.114, 2.1.1.64
   S-adenosyl-L-homocysteine + Ubiquinone <=> S-adenosyl-L-methionine + 2-Polyprenyl-3-methyl-5-hydroxy-6-methoxy-1,4-benzoquinone  (intracellular)
   Genes: Bcep1808_0959

13. R05614, EC 2.1.1.64
   H(+) + S-adenosyl-L-homocysteine + Ubiquinone-8 <=> S-adenosyl-L-methionine + 5-hydroxy-6-methoxy-3-methyl-2-octaprenyl-1,4-benzoquinone  (intracellular)
   Genes: Bcep1808_0959

14. R06859, EC 2.1.1.163
   H(+) + Phylloquinone + S-adenosyl-L-homocysteine <=> S-adenosyl-L-methionine + demethylphylloquinone  (intracellular)
   Genes: Bcep1808_2838

15. S-adenosyl-L-methione:demethylmenaquinone methyltransferase, EC 2.1.1.163
   H(+) + S-adenosyl-L-homocysteine + Menaquinone <=> S-adenosyl-L-methionine + 2-Demethylmenaquinone  (intracellular)
   Genes: Bcep1808_2838

16. methyltransferase, EC 2.1.1.163, 2.1.1.201
   H(+) + S-adenosyl-L-homocysteine + 2-Octaprenyl-3-methyl-6-methoxy-1,4-benzoquinone <=> S-adenosyl-L-methionine + 6-methoxy-2-octaprenyl-1,4-benzoquinone  (intracellular)
   Genes: Bcep1808_2838

17. R04989, EC 1.14.13.-
   2-methoxy-6-(all-trans-octaprenyl)phenol + dioxygen + NADPH <=> 6-methoxy-2-octaprenyl-1,4-benzoquinone + H2O + NADP(+)  (intracellular)
   Genes: Bcep1808_0659

18. R04984, EC 1.14.13.-
   H(+) + H2O + NADP(+) + 2-Hexaprenyl-3-methyl-5-hydroxy-6-methoxy-1,4-benzoquinone <=> H(+) + dioxygen + NADPH + 2-Hexaprenyl-3-methyl-6-methoxy-1,4-benzoquinone  (intracellular)
   Genes: Bcep1808_0525

19. NADH:menaquinone oxidoreductase, EC 1.6.5.2
   H(+) + NADH(2-) + Menaquinone <=> NAD(+) + Menaquinol  (intracellular)
   Genes: Bcep1808_4156

20. NADH:phylloquinone oxidoreductase, EC 1.6.5.2
   H(+) + NADH(2-) + Phylloquinone <=> phyllohydroquinone + NAD(+)  (intracellular)
   Genes: Bcep1808_4156

21. 4-Hydroxybenzoyl-CoA hydrolase, EC 3.1.2.23
   H2O + 4-hydroxybenzoyl-CoA(4-) <=> H(+) + CoA + 4-hydroxybenzoate  (intracellular)
   Genes: MetaCyc_GJNA_759_MONOMER

22. chorismate pyruvate-lyase (4-hydroxybenzoate-forming), EC 4.1.3.40
   4-hydroxybenzoate + pyruvate <=> chorismate(2-)  (intracellular)
   Genes: Bcep1808_2433 or MetaCyc_GJNA_2501_MONOMER

23. Polyisopentenylpyrolinate:4-hydroxybenzoate nonaprenyltransferase, EC 2.5.1.-, 2.5.1.39
   H(+) + diphosphate(3-) + 4-Hydroxy-3-polyprenylbenzoate <=> 4-hydroxybenzoate + all-trans-Polyprenyl diphosphate  (intracellular)
   Genes: Bcep1808_0690

24. all-trans-octaprenyl-diphosphate:4-hydroxybenzoate 3-octaprenyltransferase, EC 2.5.1.-, 2.5.1.39
   4-hydroxybenzoate + all-trans-Octaprenyl diphosphate <=> diphosphate(3-) + 4-hydroxy-3-octaprenylbenzoate  (intracellular)
   Genes: Bcep1808_0690 or MetaCyc_GJNA_712_MONOMER

Subsystem: Ubiquinone and other terpenoid-quinone biosynthesis